Glycolysis in Prosthecochloris aestuarii DSM 271

Class: Carbohydrate degradation. Proteins placed by automatic annotation (unreviewed entries).

Sub-pathway: D-glyceraldehyde 3-phosphate and glycerone phosphate from D-glucose
Step 2 of 4: glucose-6-phosphate isomerase (EC 5.3.1.9). Genes: pgi (Paes_1339, B4S8H4)
  alpha-D-glucose 6-phosphate = beta-D-fructose 6-phosphate [RHEA:11816]
Step 3 of 4: diphosphate--fructose-6-phosphate 1-phosphotransferase (EC 2.7.1.90). Genes: Paes_1331 (B4S8G9)
  beta-D-fructose 6-phosphate + diphosphate = beta-D-fructose 1,6-bisphosphate + phosphate + H(+) [RHEA:13613]
Step 3 of 4: 6-phosphofructokinase (EC 2.7.1.11). Genes: pfkA (Paes_1068, B4S7R6)
  beta-D-fructose 6-phosphate + ATP = beta-D-fructose 1,6-bisphosphate + ADP + H(+) [RHEA:16109]
Step 4 of 4: fructose-bisphosphate aldolase (EC 4.1.2.13). Genes: Paes_1070 (B4S7R8)
  beta-D-fructose 1,6-bisphosphate = D-glyceraldehyde 3-phosphate + dihydroxyacetone phosphate [RHEA:14729]

Not placed at a step:
Other members. Genes: Paes_0376 (B4S4T5), Paes_0550 (B4S5K9)
